# RNA degradation - Methylorubrum zatmanii
KEGG pathway mza03018
Organism: Methylorubrum zatmanii (Prokaryotes > Bacteria > Alphaproteobacteria > Methylorubrum)
The steps and any description are KEGG's general ones. This genome's genes are matched to them by orthology.
Class: Genetic Information Processing > Folding, sorting and degradation

[Genes]
* B2G69_19025: RNA pyrophosphohydrolase [K08311; EC 3.6.1.-]
* B2G69_00205: ribonuclease [K08300; EC 3.1.26.12]
* B2G69_21480: enolase [K01689; EC 4.2.1.11]
* B2G69_02040: polyribonucleotide nucleotidyltransferase [K00962; EC 2.7.7.8]
* B2G69_20295: RNA helicase [K11927; EC 5.6.2.7]
* B2G69_19515: ribonuclease R [K12573; EC 3.1.13.1]
* B2G69_04240: helicase [K05592; EC 5.6.2.7]
* B2G69_06780: DNA helicase RecQ [K03654; EC 5.6.2.4]
* B2G69_15455: transcription termination factor Rho [K03628]
* B2G69_12295: MBL fold metallo-hydrolase [K12574; EC 3.1.-.-]
* B2G69_22365: molecular chaperone DnaK [K04043]
* B2G69_05895: molecular chaperone GroEL [K04077; EC 5.6.1.7]
* B2G69_24225: chaperonin GroL [K04077; EC 5.6.1.7]
* B2G69_21685: RNA-binding protein Hfq [K03666]
* B2G69_17790: RNA degradosome polyphosphate kinase [K00937; EC 2.7.4.1]
* B2G69_12955: polyphosphate kinase 2 [K22468; EC 2.7.4.34]
* B2G69_14960: CCA tRNA nucleotidyltransferase [K00970; EC 2.7.7.19]
